Organism: Lonicera japonica
Source: MapMan bin assignment (PLAZA 5.0)

Regulatory (2):
Lj3C960G5, Lj2C86T9

MapMan bin: Protein homeostasis > ubiquitin-proteasome system > 26S proteasome > regulation
Identifier: 19.2.5.3
Parent bin: Protein homeostasis > ubiquitin-proteasome system > 26S proteasome
Child terms with annotated genes: Protein homeostasis > ubiquitin-proteasome system > 26S proteasome > regulation > regulatory protein (PTRE1) (2)
